L-histidine degradation into L-glutamate in Paractinoplanes atraurantiacus

Class: Amino-acid degradation. Proteins placed by automatic annotation (unreviewed entries).

Sub-pathway: N-formimidoyl-L-glutamate from L-histidine
Step 1 of 3: histidine ammonia-lyase (EC 4.3.1.3). Genes: SAMN05421748_103279 (A0A285H158)
  L-histidine = trans-urocanate + NH4(+) [RHEA:21232]
Step 2 of 3: urocanate hydratase (EC 4.2.1.49). Genes: hutU (SAMN05421748_103283, A0A285H4G2)
  4-imidazolone-5-propanoate = trans-urocanate + H2O [RHEA:13101]
Step 3 of 3: imidazolonepropionase (EC 3.5.2.7). Genes: hutI (SAMN05421748_103280, A0A285H1L3)
  4-imidazolone-5-propanoate + H2O = N-formimidoyl-L-glutamate [RHEA:23660]
